GMP biosynthesis in Xanthomonas hortorum pv. vitians

Class: Purine metabolism. Proteins placed by automatic annotation (unreviewed entries).

Sub-pathway: GMP from XMP (L-Gln route)
Step 1 of 1: GMP synthase (glutamine-hydrolyzing) (EC 6.3.5.2). Genes: guaA (CFBP498_30190, A0A6V7E1N4)
  XMP + L-glutamine + ATP + H2O = GMP + L-glutamate + AMP + diphosphate + 2 H(+) [RHEA:11680]
